Disease: penile benign neoplasm
Species: Mus musculus
Database: Rat Genome Database disease ontology annotations
Identifier: DOID:11624
Parent terms: is a male reproductive organ benign neoplasm; is a Penile Neoplasms
Evidence codes: ISO sequence orthology

Genes annotated directly (3):
- Ccnd1 (cyclin D1): ISO PMID:17695500
- Ptges (prostaglandin E synthase): ISO PMID:14871981
- Top2a (topoisomerase (DNA) II alpha): severity, ISO PMID:18489530
